Organism: Rattus norvegicus (translated from human by orthology)
Modification: phosphorylation
Evidence: text mining, prediction, high-throughput screens or automatic expansion of pathway diagrams; not curated as such by hand; the effect may be indirect

Proteins and sites reported downstream:
Cdk1: Tyr19 [REACH; PMID 20465793]

Upstream protein: A0A8I6GFV1